L-isoleucine biosynthesis in Limnospira maxima CS-328

Class: Amino-acid biosynthesis. Proteins placed by automatic annotation (unreviewed entries).

Sub-pathway: 2-oxobutanoate from L-threonine
Step 1 of 1: threonine ammonia-lyase (EC 4.3.1.19). Genes: ilvA (AmaxDRAFT_0878, B5VWI6)
  L-threonine = 2-oxobutanoate + NH4(+) [RHEA:22108]

Sub-pathway: 2-oxobutanoate from pyruvate
Step 1 of 3: (R)-citramalate synthase (EC 2.3.3.21). Genes: AmaxDRAFT_4098 (B5W5P9)
  pyruvate + acetyl-CoA + H2O = (3R)-citramalate + CoA + H(+) [RHEA:19045]

Sub-pathway: L-isoleucine from 2-oxobutanoate
Step 1 of 4: acetolactate synthase (EC 2.2.1.6). Genes: AmaxDRAFT_1136 (B5VX94), AmaxDRAFT_3039 (B5W2P1), AmaxDRAFT_4099 (B5W5Q0)
  2 pyruvate + H(+) = (2S)-2-acetolactate + CO2 [RHEA:25249]
Step 2 of 4: ketol-acid reductoisomerase (NADP(+)) (EC 1.1.1.86); ketol-acid reductoisomerase [NAD(P)(+)] (EC 1.1.1.383). Genes: ilvC (AmaxDRAFT_4311, B5W6B2)
  (2R)-2,3-dihydroxy-3-methylbutanoate + NADP(+) = (2S)-2-acetolactate + NADPH + H(+) [RHEA:22068]
  (2R,3R)-2,3-dihydroxy-3-methylpentanoate + NADP(+) = (S)-2-ethyl-2-hydroxy-3-oxobutanoate + NADPH + H(+) [RHEA:13493]
Step 3 of 4: dihydroxy-acid dehydratase (EC 4.2.1.9). Genes: ilvD (AmaxDRAFT_0174, B5VUD0)
  (2R,3R)-2,3-dihydroxy-3-methylpentanoate = (S)-3-methyl-2-oxopentanoate + H2O [RHEA:27694]
  (2R)-2,3-dihydroxy-3-methylbutanoate = 3-methyl-2-oxobutanoate + H2O [RHEA:24809]
Step 4 of 4: branched-chain-amino-acid transaminase (EC 2.6.1.42). Genes: AmaxDRAFT_3636 (B5W4D9)
  L-leucine + 2-oxoglutarate = 4-methyl-2-oxopentanoate + L-glutamate [RHEA:18321]
  L-valine + 2-oxoglutarate = 3-methyl-2-oxobutanoate + L-glutamate [RHEA:24813]
  L-isoleucine + 2-oxoglutarate = (S)-3-methyl-2-oxopentanoate + L-glutamate [RHEA:24801]
